Vesicle trafficking > exocytic trafficking > Exocyst complex > component SEC10
Marchantia polymorpha, MapMan bin assignment (MapMan store resource 538)

Identifier: 22.4.1.6
Parent bin: Vesicle trafficking > exocytic trafficking > Exocyst complex

Genes assigned to this bin (1):
- mapoly0070s0084
